A KEGG organism pathway
Organism: Levilactobacillus koreensis (Prokaryotes > Bacteria > Bacilli > Levilactobacillus)
Genes are placed on KEGG's reference pathway by orthology. The organism may not use every step.

[Genes]
  ABN16_12645: endonuclease III [K10773; EC 3.2.2.-, 4.2.99.18]
  ABN16_01400: uracil-DNA glycosylase [K03648; EC 3.2.2.27]
  ABN16_08445: DNA glycosylase [K03575; EC 3.2.2.31]
  ABN16_08555: 3-methyladenine DNA glycosylase [K03652; EC 3.2.2.21]
  ABN16_00130: 5-hydroxymethyluracil DNA glycosylase [K10563; EC 3.2.2.23, 4.2.99.18]
  ABN16_08345: 3-methyladenine DNA glycosylase [K01246; EC 3.2.2.20]
  ABN16_01365: exodeoxyribonuclease III [K01142; EC 3.1.11.2]
  ABN16_12160: endonuclease IV [K01151; EC 3.1.21.2]
  ABN16_00135: DNA polymerase I [K02335; EC 2.7.7.7]
  ABN16_11700: recombinase RecJ [K07462; EC 3.1.-.-]
  ligA (ABN16_10390): NAD-dependent DNA ligase LigA [K01972; EC 6.5.1.2]

Name of this pathway: Base excision repair - Levilactobacillus koreensis
KEGG pathway lko03410
Class: Genetic Information Processing > Replication and repair
